Organism: Photobacterium profundum SS9, genome GCF_000196255.1 (Gammaproteobacteria); 11 of 11 orthologous groups of one pathway present.

- PrsA, Phosphoribosylpyrophosphate synthetase (COG0462; EC 2.7.6.1): PBPR_RS14495 (WP_011219488.1, 315 aa)
  D-ribose 5-phosphate + ATP = 5-phospho-alpha-D-ribose 1-diphosphate + AMP + H(+)
- HisG, ATP phosphoribosyltransferase (COG0040; EC 2.4.2.17): PBPR_RS05540 (WP_011217836.1, 298 aa)
  1-(5-phospho-beta-D-ribosyl)-ATP + diphosphate = 5-phospho-alpha-D-ribose 1-diphosphate + ATP
- HisI2, Phosphoribosyl-ATP pyrophosphohydrolase (COG0140; EC 3.6.1.31): PBPR_RS05505 (WP_011217829.1, 207 aa)
  1-(5-phospho-beta-D-ribosyl)-ATP + H2O = 1-(5-phospho-beta-D-ribosyl)-5'-AMP + diphosphate + H(+)
- HisI1, Phosphoribosyl-AMP cyclohydrolase (COG0139; EC 3.5.4.19): PBPR_RS05505 (WP_011217829.1, 207 aa)
  1-(5-phospho-beta-D-ribosyl)-5'-AMP + H2O = 1-(5-phospho-beta-D-ribosyl)-5-[(5-phospho-beta-D-ribosylamino)methylideneamino]imidazole-4-carboxamide
- HisA, Phosphoribosylformimino-5-aminoimidazole carboxamide ribonucleotide (ProFAR) isomerase (COG0106; EC 5.3.1.16): PBPR_RS05515 (WP_011217831.1, 244 aa)
  1-(5-phospho-beta-D-ribosyl)-5-[(5-phospho-beta-D-ribosylamino)methylideneamino]imidazole-4-carboxamide = 5-[(5-phospho-1-deoxy-D-ribulos-1-ylimino)methylamino]-1-(5-phospho-beta-D-ribosyl)imidazole-4-carboxamide
- HisF, Imidazole glycerol-phosphate, synthase subunit (COG0107; EC 4.3.2.10): PBPR_RS05510 (WP_011217830.1, 257 aa)
  5-[(5-phospho-1-deoxy-D-ribulos-1-ylimino)methylamino]-1-(5-phospho-beta-D-ribosyl)imidazole-4-carboxamide + L-glutamine = D-erythro-1-(imidazol-4-yl)glycerol 3-phosphate + 5-amino-1-(5-phospho-beta-D-ribosyl)imidazole-4-carboxamide + L-glutamate + H(+)
- HisH, Imidazole glycerol-phosphate synthase, glutamine amidotransferase subunit (COG0118; EC 4.3.2.10): PBPR_RS05520 (WP_011217832.1, 210 aa)
  5-[(5-phospho-1-deoxy-D-ribulos-1-ylimino)methylamino]-1-(5-phospho-beta-D-ribosyl)imidazole-4-carboxamide + L-glutamine = D-erythro-1-(imidazol-4-yl)glycerol 3-phosphate + 5-amino-1-(5-phospho-beta-D-ribosyl)imidazole-4-carboxamide + L-glutamate + H(+)
- HisB2, Imidazole glycerol-phosphate dehydratase (COG0131; EC 4.2.1.19): PBPR_RS05525 (WP_041393966.1, 362 aa)
  D-erythro-1-(imidazol-4-yl)glycerol 3-phosphate = 3-(imidazol-4-yl)-2-oxopropyl phosphate + H2O
- HisB1/GmhB, Histidinol phosphatase, HAD superfamily (COG0241; EC 3.1.3.15): PBPR_RS05525 (WP_041393966.1, 362 aa), PBPR_RS14950 (WP_011219541.1, 184 aa)
  L-histidinol phosphate + H2O = L-histidinol + phosphate
- HIS2, Histidinol phosphatase, PHP family (COG1387; EC 3.1.3.15): PBPR_RS28640 (WP_011222001.1, 246 aa)
  L-histidinol phosphate + H2O = L-histidinol + phosphate
- HisD, Histidinol dehydrogenase (COG0141; EC 1.1.1.23): PBPR_RS05535 (WP_011217835.1, 443 aa)
  L-histidinol + 2 NAD(+) + H2O = L-histidine + 2 NADH + 3 H(+)

Pathway or system: Histidine biosynthesis.
